# Bacterial invasion of epithelial cells - Danio aesculapii (panther danio)
KEGG pathway daes05100
Organism: Danio aesculapii (panther danio) (Eukaryotes > Animals > Fishes > Cypriniformes)
The steps and any description are KEGG's general ones. This genome's genes are matched to them by orthology.
Only part of this genome's gene assignments is listed here.
Class: Human Diseases > Infectious disease: bacterial

## Interactions and regulation (reference wiring, genes placed by orthology)
  Key: -> activation, -| inhibition, => induced expression, =| repressed expression, --- binding, -+- dissociation, ..> indirect effect, -/- lost interaction, ... state change.
  cdh1/cdh31 -> ctnnb1/ctnnb2
  ctnnb1/ctnnb2 is linked to ctnna2/ctnna1 (relation type not given)
  cbl ubiquitinates met
  met phosphorylates gab1
  gab1 -> pik3r1 group (pik3r1, pik3r3b, pik3r2, pik3cd, pik3ca, pik3cb, zgc:158659); crkl/crk
  pik3r1 group -> cdc42l2/cdc42/cdc42l
  cdc42l2/cdc42/cdc42l -> wasla/waslb
  wasla/waslb -> actr3b group (actr3b, actr3, arpc5b, arpc5lb, arpc5la, arpc5a, arpc4, arpc4l, arpc3, arpc1b, arpc1a, arpc2, zgc:86896)
  actr3b group -> actb2/actb1
  src -> hcls1; ptk2ab/ptk2aa
  hcls1 -> dnm1a/dnm1b/dnm3a
  fn1a -> itga5/itgb1a/130246923 [ITGB1]
  itga5/itgb1a/130246923 [ITGB1] -> ilk
  ilk phosphorylates pxnb
  pxnb -> actb2/actb1
  rhogb group (rhogb, rhogc, rhogd, rhoga) -> elmo1/elmo3/130219216 [ELMO3]
  rhoac group (rhoac, rhoca, rhocb, rhoab, rhoaa, zgc:153713) -> actb2/actb1
  vclb/vcla -> actb2/actb1

## Genes
  zgc:158659 (130216873): phosphatidylinositol-4,5-bisphosphate 3-kinase catalytic subunit alpha/beta/delta [K00922; EC 2.7.1.153]
  pik3cd (130217267): phosphatidylinositol-4,5-bisphosphate 3-kinase catalytic subunit alpha/beta/delta [K00922; EC 2.7.1.153]
  pik3ca (130237220): phosphatidylinositol-4,5-bisphosphate 3-kinase catalytic subunit alpha/beta/delta [K00922; EC 2.7.1.153]
  pik3cb (130241470): phosphatidylinositol-4,5-bisphosphate 3-kinase catalytic subunit alpha/beta/delta [K00922; EC 2.7.1.153]
  dnm1a (130228762): dynamin 1/3 [K01528; EC 3.6.5.5]
  dnm1b (130229735): dynamin 1/3 [K01528; EC 3.6.5.5]
  dnm3a (130247528): dynamin 1/3 [K01528; EC 3.6.5.5]
  ctnnb1 (130243164): catenin beta 1 [K02105]
  ctnnb2 (130246295): catenin beta 1 [K02105]
  pik3r1 (130229562): phosphoinositide-3-kinase regulatory subunit alpha/beta/delta [K02649]
  pik3r3b (130230822): phosphoinositide-3-kinase regulatory subunit alpha/beta/delta [K02649]
  pik3r2 (130243551): phosphoinositide-3-kinase regulatory subunit alpha/beta/delta [K02649]
  cdc42l2 (130216880): cell division control protein 42 [K04393]
  cdc42 (130237022): cell division control protein 42 [K04393]
  cdc42l (130242946): cell division control protein 42 [K04393]
  crkl (130214390): C-crk adapter molecule crk [K04438]
  crk (130241653): C-crk adapter molecule crk [K04438]
  zgc:153713 (130215970): Ras homolog gene family, member A [K04513]
  rhoac (130216979): Ras homolog gene family, member A [K04513]
  rhoca (130231069): Ras homolog gene family, member A [K04513]
  rhocb (130233458): Ras homolog gene family, member A [K04513]
  rhoab (130233490): Ras homolog gene family, member A [K04513]
  rhoaa (130233749): Ras homolog gene family, member A [K04513]
  cltb (130240666): clathrin light chain B [K04645]
  cltca (130236379): clathrin heavy chain [K04646]
  cltcb (130241717): clathrin heavy chain [K04646]
  cbl (130241469): E3 ubiquitin-protein ligase CBL [K04707; EC 2.3.2.27]
  met (130219921): proto-oncogene tyrosine-protein kinase Met [K05099; EC 2.7.10.1]
  cdh1 (130232311): cadherin 1, type 1, E-cadherin [K05689]
  cdh31 (130232334): cadherin 1, type 1, E-cadherin [K05689]
  ctnna2 (130228254): catenin alpha [K05691]
  ctnna1 (130240592): catenin alpha [K05691]
  actb2 (130221468): actin beta/gamma 1 [K05692]
  actb1 (130232708): actin beta/gamma 1 [K05692]
  vclb (130238067): vinculin [K05700]
  vcla (130239368): vinculin [K05700]
  src (130217125): tyrosine-protein kinase Src [K05704; EC 2.7.10.2]
  fn1a (130234897): fibronectin 1 [K05717]
  itgb1a (130218130): integrin beta 1 [K05719]
  130246923: integrin beta 1 [K05719]
  ptk2ab (130243612): focal adhesion kinase 1 [K05725; EC 2.7.10.2]
  ptk2aa (130246568): focal adhesion kinase 1 [K05725; EC 2.7.10.2]
  arpc5b (130213540): actin related protein 2/3 complex, subunit 5 [K05754]
  arpc5lb (130229275): actin related protein 2/3 complex, subunit 5 [K05754]
  arpc5la (130233374): actin related protein 2/3 complex, subunit 5 [K05754]
  arpc5a (130242523): actin related protein 2/3 complex, subunit 5 [K05754]
  arpc4 (130230943): actin related protein 2/3 complex, subunit 4 [K05755]
  arpc4l (130237818): actin related protein 2/3 complex, subunit 4 [K05755]
  arpc3 (130214438): actin related protein 2/3 complex, subunit 3 [K05756]
  zgc:86896 (130221396): actin related protein 2/3 complex, subunit 1A/1B [K05757]
  arpc1b (130221463): actin related protein 2/3 complex, subunit 1A/1B [K05757]
  arpc1a (130221464): actin related protein 2/3 complex, subunit 1A/1B [K05757]
  arpc2 (130235347): actin related protein 2/3 complex, subunit 2 [K05758]
  pxnb (130233892): paxillin [K05760]
  hcls1 (130222940): cortactin [K06106]
  ilk (130236222): integrin-linked kinase [K06272; EC 2.7.11.1]
  cav1 (130219139): caveolin 1 [K06278]
  shc1 (130243578): SHC-transforming protein 1 [K06279]
  itga5 (130217202): integrin alpha 5 [K06484]
  rhogb (130214478): Ras homolog gene family, member G [K07863]
  rhogc (130229354): Ras homolog gene family, member G [K07863]
  rhogd (130240486): Ras homolog gene family, member G [K07863]
  rhoga (130242005): Ras homolog gene family, member G [K07863]
  gab1 (130229193): GRB2-associated-binding protein 1 [K09593]
  elmo1 (130246712): engulfment and cell motility protein 1 [K12366]
  cav4b (130217303): caveolin 2 [K12958]
  cav2 (130219757): caveolin 2 [K12958]
  cav4a (130237178): caveolin 2 [K12958]
  cav3 (130230993): caveolin 3 [K12959]
  shc2 (130216051): SHC-transforming protein 2 [K17447]
  shc3 (130214515): SHC-transforming protein 3 [K17448]
  actr3b (130218690): actin-related protein 3 [K18584]
  actr3 (130235452): actin-related protein 3 [K18584]
  130219216: engulfment and cell motility protein 3 [K19241]
  elmo3 (130219601): engulfment and cell motility protein 3 [K19241]
  wasla (130219276): neural Wiskott-Aldrich syndrome protein [K23612]
  waslb (130223380): neural Wiskott-Aldrich syndrome protein [K23612]
